External stimuli response > pathogen > defense mechanisms > systemic acquired resistance (SAR) > pipecolic acid metabolism > pipecolate oxidase (SOX)
Brassica napus, MapMan bin assignment (PLAZA 5.0)

Identifier: 26.9.3.1.5.4
Parent bin: External stimuli response > pathogen > defense mechanisms > systemic acquired resistance (SAR) > pipecolic acid metabolism

Genes assigned to this bin (2):
- C04p54190
- A04p18950
